Malonyl-CoA biosynthesis in Cryptosporangium arvum DSM 44712

Class: Lipid metabolism. Proteins placed by automatic annotation (unreviewed entries).

Other members. Genes: CryarDRAFT_0245 (A0A010ZPT0)
